One subsystem of Gut microbiome atlas model msp_0238, a genome-scale metabolic model of unclassified Lachnospiraceae (metagenomic species pangenome msp_0238): 9 reactions.
The model file names no subsystems; reactions are grouped by the subsystem or pathway that their identifiers have in BiGG, VMH, KEGG or MetaCyc, so a group may be only a fragment of its pathway.

- 4-Hydroxy-2-oxoglutarate => Pyruvate + Glyoxalate in the cytosol. 4-Hydroxy-2-oxoglutarate glyoxylate-lyase (EC 4.1.3.16, 4.1.1.3, 4.1.2.14), no gene assigned.
- NADH + Glyoxalate + H+ => NAD + Glycolate in the cytosol. Glycolate:NAD+ oxidoreductase (EC 1.1.1.26, 1.1.1.29), no gene assigned.
- O2 + Glycolate => H2O2 + Glyoxalate in the cytosol. (S)-2-Hydroxy-acid:oxygen 2-oxidoreductase (EC 1.1.3.15), no gene assigned.
- H2O + 10-Formyltetrahydrofolate => Formate + H+ + Tetrahydrofolate in the cytosol. 10-Formyltetrahydrofolate amidohydrolase (EC 3.5.1.10), no gene assigned.
- NAD + Glycine + Tetrahydrofolate <=> NADH + CO2 + NH3 + 5-10-Methylenetetrahydrofolate in the cytosol. glycine synthase (EC 2.1.2.10), no gene assigned.
- H2O + 2-Phosphoglycolate => Phosphate + H+ + Glycolate in the cytosol. 2-Phosphoglycolate phosphohydrolase (EC 3.1.3.18), no gene assigned.
- NAD + 1,2-Ethanediol <=> NADH + H+ + Glycolaldehyde in the cytosol. Glycol:NAD+ oxidoreductase (EC 1.1.1.77), no gene assigned.
- H2O + NAD + Glycolaldehyde => NADH + 2 H+ + Glycolate in the cytosol. glycolaldehyde:NAD+ oxidoreductase (EC 1.2.1.21), no gene assigned.
- 2-Oxoglutarate + L-Glutamine + 2 H+ + 2 Reducedferredoxin => 2 L-Glutamate + 2 Oxidizedferredoxin in the cytosol. L-Glutamate:ferredoxin oxidoreductase (transaminating) (EC 1.4.7.1), no gene assigned.

Subsystem: Glyoxylate and dicarboxylate metabolism